A KEGG organism pathway
Organism: Mycobacterium intracellulare MOTT-02 (Prokaryotes > Bacteria > Actinomycetota > Mycobacterium)
Derived from the reference map by orthology, which does not show that the pathway is active here.

## Reaction sequence 1
1. Acetyl-CoA <=> Acetyl phosphate. Acetyl-CoA + Orthophosphate <=> CoA + Acetyl phosphate (R00230, EC 2.3.1.8). Catalysed by phosphate acetyltransferase: OCO_46690.
2. Acetyl phosphate <=> Acetate. ATP + Acetate <=> ADP + Acetyl phosphate (R00315, EC 2.7.2.1). Catalysed by acetate kinase: OCO_46680.

## Reaction sequence 2 (genes listed for only part of it)
1. Acetyl-CoA => Pyruvate. 2 Reduced ferredoxin + Acetyl-CoA + CO2 + 2 H+ <=> 2 Oxidized ferredoxin + Pyruvate + CoA (R01196, EC 1.2.7.11). Catalysed by 2-oxoglutarate/2-oxoacid ferredoxin oxidoreductase subunit alpha: OCO_17820; 2-oxoglutarate/2-oxoacid ferredoxin oxidoreductase subunit beta: OCO_17830.
2. Pyruvate => Phosphoenolpyruvate. ATP + Pyruvate + Orthophosphate <=> AMP + Phosphoenolpyruvate + Diphosphate (R00206, EC 2.7.9.1). Catalysed by pyruvate, orthophosphate dikinase: OCO_11590.
3. Phosphoenolpyruvate => Oxaloacetate. Orthophosphate + Oxaloacetate <=> H2O + Phosphoenolpyruvate + CO2 (R00345, EC 4.1.1.31). Catalysed by phosphoenolpyruvate carboxylase: OCO_31900.
Alternative to steps 2-3: Pyruvate => Oxaloacetate. ATP + Pyruvate + HCO3- <=> ADP + Orthophosphate + Oxaloacetate (R00344, EC 6.4.1.1). Catalysed by pyruvate carboxylase: OCO_02970.
4. Oxaloacetate => (S)-Malate. (S)-Malate + NAD+ <=> Oxaloacetate + NADH + H+ (R00342, EC 1.1.1.37). Catalysed by malate dehydrogenase: OCO_12890.
5. (S)-Malate <=> Fumarate. (S)-Malate <=> Fumarate + H2O (R01082, EC 4.2.1.2). Catalysed by fumarate hydratase, class II: OCO_11270.
6. Fumarate <=> Succinate. Quinone + Succinate <=> Hydroquinone + Fumarate (R02164, EC 1.3.5.1). Catalysed by succinate dehydrogenase flavoprotein subunit: OCO_41650, OCO_48170; succinate dehydrogenase iron-sulfur subunit: OCO_19630, OCO_41660, OCO_48180; succinate dehydrogenase cytochrome b subunit: OCO_41630; succinate dehydrogenase membrane anchor subunit: OCO_41640.
7. Succinate => Succinyl-CoA. ATP + Succinate + CoA <=> ADP + Orthophosphate + Succinyl-CoA (R00405, EC 6.2.1.5). Catalysed by succinyl-CoA synthetase alpha subunit: OCO_09440; succinyl-CoA synthetase beta subunit: OCO_09430.
8. Succinyl-CoA => 2-Oxoglutarate. 2 Reduced ferredoxin + Succinyl-CoA + CO2 + 2 H+ <=> 2 Oxidized ferredoxin + 2-Oxoglutarate + CoA (R01197, EC 1.2.7.11, 1.2.7.3). Catalysed by 2-oxoglutarate/2-oxoacid ferredoxin oxidoreductase subunit alpha: OCO_17820; 2-oxoglutarate/2-oxoacid ferredoxin oxidoreductase subunit beta: OCO_17830.
9. 2-Oxoglutarate => Isocitrate. Isocitrate + NADP+ <=> 2-Oxoglutarate + CO2 + NADPH + H+ (R00267, EC 1.1.1.42). Catalysed by isocitrate dehydrogenase: OCO_41790, OCO_41800.
10. Isocitrate => cis-Aconitate. Isocitrate <=> cis-Aconitate + H2O (R01900, EC 4.2.1.3). Catalysed by aconitate hydratase: OCO_19580, OCO_31550.
11. cis-Aconitate => Citrate. Citrate <=> cis-Aconitate + H2O (R01325, EC 4.2.1.3). Catalysed by aconitate hydratase: OCO_19580, OCO_31550.
12. Citrate => (3S)-Citryl-CoA. Reaction R01322. No gene is listed for this step.
13. (3S)-Citryl-CoA => Oxaloacetate + Acetyl-CoA. Reaction R00354. No gene is listed for this step.

## Further reactions
(S)-Methylmalonyl-CoA => (R)-Methylmalonyl-CoA. (R)-Methylmalonyl-CoA <=> (S)-Methylmalonyl-CoA (R02765, EC 5.1.99.1). Catalysed by methylmalonyl-CoA/ethylmalonyl-CoA epimerase: OCO_16060.
(R)-Methylmalonyl-CoA <=> Succinyl-CoA (R00833, EC 5.4.99.2). Catalysed by methylmalonyl-CoA mutase: OCO_31280, OCO_31290; methylmalonyl-CoA mutase, N-terminal domain: OCO_07080; methylmalonyl-CoA mutase, C-terminal domain: OCO_07090.
2-Methylfumaryl-CoA <=> 3-Methylfumaryl-CoA (R09283, EC 5.4.1.3). Catalysed by 2-methylfumaryl-CoA isomerase: OCO_16360.
Acetoacetyl-CoA => Acetyl-CoA. 2 Acetyl-CoA <=> CoA + Acetoacetyl-CoA (R00238, EC 2.3.1.16, 2.3.1.9). Catalysed by acetyl-CoA C-acetyltransferase: OCO_09450, OCO_05130, OCO_05250, OCO_05460, OCO_08450, OCO_11030, OCO_13370, OCO_09070, OCO_16070, OCO_16350, OCO_22970, OCO_26810, OCO_37660, OCO_48250, OCO_16620, OCO_28360, OCO_13530.
10-Formyltetrahydrofolate => 5,10-Methenyltetrahydrofolate. 5,10-Methenyltetrahydrofolate + H2O <=> 10-Formyltetrahydrofolate + H+ (R01655, EC 3.5.4.9). Catalysed by methylenetetrahydrofolate dehydrogenase (NADP+) / methenyltetrahydrofolate cyclohydrolase: OCO_41880.
5,10-Methenyltetrahydrofolate => 5,10-Methylenetetrahydrofolate. 5,10-Methylenetetrahydrofolate + NADP+ <=> 5,10-Methenyltetrahydrofolate + NADPH (R01220, EC 1.5.1.5). Catalysed by methylenetetrahydrofolate dehydrogenase (NADP+) / methenyltetrahydrofolate cyclohydrolase: OCO_41880.
Acetate => Acetyl-CoA. ATP + Acetate + CoA <=> AMP + Diphosphate + Acetyl-CoA (R00235, EC 6.2.1.1). Catalysed by acetyl-CoA synthetase: OCO_04070.

This pathway is Carbon fixation pathways in prokaryotes - Mycobacterium intracellulare MOTT-02.
KEGG pathway mit00720
Class: Metabolism > Energy metabolism

Carbon fixation is an important pathway for autotrophs living in various environments. Plants and cyanobacteria fix CO2 as organic compounds using solar energy mainly by the reductive pentose phosphate cycle (also called Calvin cycle, Calvin-Benson cycle, or Calvin-Benson-Bassham cycle). There are, at least, five additional carbon fixation pathways known to exist in autotrophic bacteria and archaea, which differ in reducing compounds, energy source, and oxygen sensitivity of enzymes. (i) The reductive citric acid cycle (Arnon-Buchanan cycle) is found in microaerophiles and anaerobes, such as green sulfur bacteria. In one complete turn of this cycle, four molecules of CO2 are fixed by the enzymes that are sensitive to oxygen, resulting in the production of one molecule of oxaloacetate, which is itself an intermediate of the cycle. (ii) The reductive acetyl-CoA pathway (Wood-Ljungdahl pathway) is found in strictly anaerobic bacteria and archaea (Proteobacteria, Planctomycetes, Spirochaetes, and Euryarchaeota), some of which are methane-forming. A bifunctional enzyme, carbon monoxide dehydrogenase/acetyl-CoA synthase, catalyzes the reactions from CO2 to CO and from CO2 to a methyl group, and then to generate acetyl-CoA. (iii) The 3-hydroxypropionate bicycle is found in some green non-sulphur bacteria of the family Chloroflexaceae. In one complete turn of this bicycle, three molecules of bicarbonate are converted into one molecule of pyruvate. In addition, this bicycle provides the secondary benefit of useful intermediates for biosynthesis: acetyl-CoA, glyoxylate, and succinyl-CoA. (iv) The hydroxypropionate-hydroxybutyrate cycle is found in aerobic Crenarchaeota, Acidianus, Metallosphaera, and Sulfolobales. Some of the intermediates and the carboxylation reactions are the same as in the 3-hydroxypropionate bicycle. One complete turn of this cycle generates two molecules of acetyl-CoA, one of which is reutilized in the the cycle and the other is removed for cell material biosynthesis. (v) The dicarboxylate-hydroxybutyrate cycle was named after its intermediates: succinate (a kind of dicarboxylate) and hydroxybutyrate. This cycle has been found only in Ignicoccus hospitals, a strictly anaerobic hyperthermophilic archaea. Recent genome study suggests that this cycle may exist in Desulfurococcales (to which Ignicoccus belongs) and Thermoproteales (a taxon close to the origin of archaea). The first half of the cycle, from acetyl-CoA to succinate-CoA, corresponds to the reductive citric acid cycle and the latter half of the cycle, from succinate-CoA to two molecules of acetyl-CoA, corresponds to the hydroxypropionate-hydroxybutyrate cycle.

## Modules complete in this genome
Phosphate acetyltransferase-acetate kinase pathway, acetyl-CoA => acetate (M00579)
